A KEGG organism pathway
Organism: Monopterus albus (swamp eel) (Eukaryotes > Animals > Fishes > other Teleostei)
The steps and any description are KEGG's general ones. This genome's genes are matched to them by orthology.

[Reaction sequence 1 (genes listed for only part of it)]
(1) D-Glucose 1-phosphate => UDP-glucose. UTP + D-Glucose 1-phosphate <=> Diphosphate + UDP-glucose (R00289, EC 2.7.7.9). Catalysed by UTP--glucose-1-phosphate uridylyltransferase: 109952289, ugp2b (109961151).
(2) UDP-glucose => Amylose. UDP-glucose + Amylose <=> UDP + Amylose (R00292, EC 2.4.1.11). Catalysed by glycogen synthase: gys1 (109958881), gys2 (109964776); glycogenin: gyg1b (109961484), 109969607, 109973579.
(3) From the substrate of step 1: D-Glucose 1-phosphate => ADP-glucose. Reaction R00948. No gene is listed for this step.
(4) ADP-glucose => Amylose. Reaction R02421. No gene is listed for this step.
(5) Amylose <=> Starch (R02110, EC 2.4.1.18). Catalysed by 1,4-alpha-glucan branching enzyme: gbe1b (109967516).

[Reaction sequence 2]
(1) Starch => D-Glucose 1-phosphate. Starch + Orthophosphate <=> Amylose + D-Glucose 1-phosphate (R02111, EC 2.4.1.1). Catalysed by glycogen phosphorylase: 109952499, pygm (109957218), pygb (109973027), pygl (109973417); glycogen debranching enzyme: agla (109953042).
(2) D-Glucose 1-phosphate <=> D-Glucose 6-phosphate (R08639, EC 5.4.2.2). Catalysed by phosphoglucomutase: pgm1 (109961742), 109970620.

[Further reactions]
  D-Glucose => D-Glucose 6-phosphate. ATP + D-Glucose <=> ADP + D-Glucose 6-phosphate (R00299, EC 2.7.1.1, 2.7.1.2). Catalysed by hexokinase: 109951840, 109954509, 109954510, hk2 (109954849), 109968706; glucokinase: gck (109956568).
  D-Glucose 6-phosphate => D-Glucose. D-Glucose 6-phosphate + H2O <=> D-Glucose + Orthophosphate (R00303, EC 3.1.3.9). Catalysed by glucose-6-phosphatase: g6pc1a.2 (109969572), g6pc1a.1 (109969573), g6pc3 (109969576), 109973706.
  alpha,alpha-Trehalose => D-Glucose. alpha,alpha-Trehalose + H2O <=> 2 D-Glucose (R00010, EC 3.2.1.28). Catalysed by alpha,alpha-trehalase: treh (109968453).
  D-Glucose 6-phosphate <=> D-Fructose 6-phosphate (R00771, EC 5.3.1.9). Catalysed by glucose-6-phosphate isomerase: gpib (109955825), gpia (109969149).
  D-Glucose 1-phosphate => alpha-D-Glucose 1,6-bisphosphate. 3-Phospho-D-glyceroyl phosphate + D-Glucose 1-phosphate <=> 3-Phospho-D-glycerate + alpha-D-Glucose 1,6-bisphosphate (R01660, EC 2.7.1.106). Catalysed by glucose-1,6-bisphosphate synthase: pgm2l1 (109953093).
  Cellobiose => D-Glucose. Cellobiose + H2O <=> 2 D-Glucose (R00306, EC 3.2.1.21). Catalysed by beta-glucosidase: gba3 (109966553).
  Cellodextrin => Cellobiose + D-Glucose. Cellodextrin + (n-2) H2O <=> (n-2) D-Glucose + Cellobiose (R02887, EC 3.2.1.21). Catalysed by beta-glucosidase: gba3.
  Starch => D-Glucose. Starch + H2O <=> D-Glucose + Starch (R01790, EC 3.2.1.3). Catalysed by maltase-glucoamylase: si (109960375).
  Starch <=> Dextrin + Maltose (R02112, EC 3.2.1.1). Catalysed by alpha-amylase: 109955365.
  Maltose => D-Glucose. Maltose + H2O <=> 2 D-Glucose (R00028, EC 3.2.1.20). Catalysed by maltase-glucoamylase: si; lysosomal alpha-glucosidase: gaa2 (109952354), gaa (109969497); neutral alpha-glucosidase C: ganc (109962447).
  Dextrin => D-Glucose. Dextrin + H2O <=> D-Glucose + Dextrin (R01791, EC 3.2.1.3). Catalysed by maltase-glucoamylase: si.
  Maltodextrin => Maltose. Maltodextrin + H2O <=> Maltose (R11262, EC 3.2.1.1). Catalysed by alpha-amylase: 109955365.
  UDP-glucose => D-Glucose 1-phosphate. UDP-glucose + H2O <=> UMP + D-Glucose 1-phosphate (R00287, EC 3.6.1.9). Catalysed by ectonucleotide pyrophosphatase/phosphodiesterase family member 1/3: enpp1 (109962286), 109973202.
  Sucrose => D-Glucose + D-Fructose. Sucrose + H2O <=> D-Fructose + D-Glucose (R00801, EC 3.2.1.20). Catalysed by maltase-glucoamylase: si; lysosomal alpha-glucosidase: gaa2, gaa; neutral alpha-glucosidase C: ganc.
  D-Fructose => D-Fructose 6-phosphate. ATP + D-Fructose <=> ADP + D-Fructose 6-phosphate (R00760, EC 2.7.1.1). Catalysed by hexokinase: 109951840, 109954509, 109954510, hk2, 109968706.
  beta-D-Glucoside => D-Glucose. beta-D-Glucoside + H2O <=> D-Glucose + ROH (R03527, EC 3.2.1.21). Catalysed by beta-glucosidase: gba3.

[Other genes on the map]
  pgm2 (109974151): LOW QUALITY PROTEIN: phosphoglucomutase-2 [K15779; EC 5.4.2.2, 5.4.2.7]

This pathway is Starch and sucrose metabolism - Monopterus albus (swamp eel).
KEGG pathway malb00500
Class: Metabolism > Carbohydrate metabolism

[Modules complete in this genome]
  Glycogen degradation, glycogen => glucose-6P (M00855)
  Glycogen biosynthesis, glucose-1P => glycogen/starch (M00854)
